Response to heavy metals

Organism: Vigna unguiculata
Source: Plant Reactome R-VUN-9618278; GO: response to abiotic stimulus (GO:0009628)

Inferred computationally, by protein orthology, from the curated rice pathway; names of forms and residue numbers follow that pathway's proteins.

Part of: Responses to stimuli: abiotic stimuli and stresses
Contains the pathways:
- Arsenic uptake and detoxification
- Response to Aluminum stress

Members (sub-pathways included) (25): Vigun01g023200.v1.2, Vigun01g155100.v1.2, Vigun02g121700.v1.2, Vigun02g201200.v1.2, Vigun03g003000.v1.2, Vigun03g094700.v1.2, Vigun03g094800.v1.2, Vigun03g257200.v1.2, Vigun03g343000.v1.2, Vigun03g350000.v1.2, Vigun05g042400.v1.2, Vigun05g248600.v1.2, Vigun05g262000.v1.2, Vigun06g179700.v1.2, Vigun06g185600.v1.2, Vigun07g031100.v1.2, Vigun07g212700.v1.2, Vigun08g000900.v1.2, Vigun09g162900.v1.2, Vigun09g276100.v1.2, Vigun11g004800.v1.2, Vigun11g004900.v1.2, Vigun11g142400.v1.2, Vigun11g142500.v1.2, Vigun11g160200.v1.2